GMP biosynthesis in Mesorhizobium sanjuanii

Class: Purine metabolism. Proteins placed by automatic annotation (unreviewed entries).

Sub-pathway: GMP from XMP (L-Gln route)
Step 1 of 1: GMP synthase (glutamine-hydrolyzing) (EC 6.3.5.2). Genes: guaA (CN311_04715, A0A2A6FK62)
  XMP + L-glutamine + ATP + H2O = GMP + L-glutamate + AMP + diphosphate + 2 H(+) [RHEA:11680]
